Putrescine biosynthesis via agmatine pathway in Photorhabdus hindustanensis

Class: Amine and polyamine biosynthesis. Proteins placed by automatic annotation (unreviewed entries).

Sub-pathway: putrescine from agmatine
Step 1 of 1: agmatinase (EC 3.5.3.11). Genes: speB (C6H66_18085, A0A2S8PXP6)
  agmatine + H2O = urea + putrescine [RHEA:13929]
